A KEGG organism pathway
Organism: Flavobacterium enshiense (Prokaryotes > Bacteria > Bacteroidota > Flavobacterium)
Genes are placed on KEGG's reference pathway by orthology. The organism may not use every step.

Reaction sequence 1 (genes listed for only part of it):
(1) Nitrate <=> Nitrite. Reaction R00798. No gene is listed for this step.
(2) Nitrite => Nitric oxide. Nitric oxide + H2O + Ferricytochrome c <=> Nitrite + Ferrocytochrome c + H+ (R00783, EC 1.7.2.1). Catalysed by nitrite reductase (NO-forming): nirK (LZF87_00535). Alternatively: Nitric oxide + H2O + Oxidized azurin <=> Nitrite + Reduced azurin + H+ (R00785, EC 1.7.2.1). Catalysed by nitrite reductase (NO-forming): nirK.
(3) Nitric oxide => Nitrous oxide. 2 Nitric oxide + 2 Ferrocytochrome c + 2 H+ <=> Nitrous oxide + 2 Ferricytochrome c + H2O (R00294, EC 1.7.2.5). Catalysed by nitric oxide reductase subunit B: LZF87_00565.
(4) Nitrous oxide => Nitrogen. Nitrogen + 2 Ferricytochrome c + H2O <=> Nitrous oxide + 2 Ferrocytochrome c + 2 H+ (R02804, EC 1.7.2.4). Catalysed by nitrous-oxide reductase: nosZ (LZF87_00700).

Further reactions:
  Ammonia => L-Glutamine. ATP + L-Glutamate + Ammonia <=> ADP + Orthophosphate + L-Glutamine (R00253, EC 6.3.1.2). Catalysed by glutamine synthetase: LZF87_13640.
  L-Glutamate <=> Ammonia. L-Glutamate + NAD+ + H2O <=> 2-Oxoglutarate + Ammonia + NADH + H+ (R00243, EC 1.4.1.3). Catalysed by glutamate dehydrogenase (NAD(P)+): LZF87_09080.
  L-Glutamate <=> Ammonia. L-Glutamate + NADP+ + H2O <=> 2-Oxoglutarate + Ammonia + NADPH + H+ (R00248, EC 1.4.1.3, 1.4.1.4). Catalysed by glutamate dehydrogenase (NAD(P)+): LZF87_09080; glutamate dehydrogenase (NADP+): gdhA (LZF87_03810).
  CO2 => HCO3-. HCO3- + H+ <=> CO2 + H2O (R10092, EC 4.2.1.1). Catalysed by carbonic anhydrase: LZF87_00585, can (LZF87_11715), LZF87_11720.
  Nitrile => Ammonia. Nitrile + 2 H2O <=> Carboxylate + Ammonia (R00540, EC 3.5.5.1). Catalysed by nitrilase: LZF87_10420.

Name of this pathway: Nitrogen metabolism - Flavobacterium enshiense
KEGG pathway feh00910
Class: Metabolism > Energy metabolism
